Sulfur metabolism - Cephus cinctus (wheat stem sawfly)
KEGG pathway ccin00920
Organism: Cephus cinctus (wheat stem sawfly) (Eukaryotes > Animals > Insects > Hymenoptera)
Derived from the reference map by orthology, which does not show that the pathway is active here.
Class: Metabolism > Energy metabolism

Sulfur is an essential element for life and the metabolism of organic sulfur compounds plays an important role in the global sulfur cycle. Sulfur occurs in various oxidation states ranging from +6 in sulfate to -2 in sulfide (H2S). Sulfate reduction can occur in both an energy consuming assimilatory pathway and an energy producing dissimilatory pathway. The assimilatory pathway, which is found in a wide range of organisms, produces reduced sulfur compounds for the biosynthesis of S-containing amino acids and does not lead to direct excretion of sulfide. In the dissimilatory pathway, which is restricted to obligatory anaerobic bacterial and archaeal lineages, sulfate (or sulfur) is the terminal electron acceptor of the respiratory chain producing large quantities of inorganic sulfide. Both pathways start from the activation of sulfate by reaction with ATP to form adenylyl sulfate (APS). In the assimilatory pathway APS is converted to 3'-phosphoadenylyl sulfate (PAPS) and then reduced to sulfite, and sulfite is further reduced to sulfide by the assimilatory sulfite reductase. In the dissimilatory pathway APS is directly reduced to sulfite, and sulfite is further reduced to sulfide by the dissimilatory sulfite reductase. The capacity for oxidation of sulfur is quite widespread among bacteria and archaea, comprising phototrophs and chemolithoautotrophs. The SOX (sulfur-oxidation) system is a well-known sulfur oxidation pathway and is found in both photosynthetic and non-photosynthetic sulfur-oxidizing bacteria. Green sulfur bacteria and purple sulfur bacteria carry out anoxygenic photosynthesis with reduced sulfur compounds such as sulfide and elemental sulfur, as well as thiosulfate (in some species with the SOX system), as the electron donor for photoautotrophic growth. In some chemolithoautotrophic sulfur oxidizers (such as Thiobacillus denitrificans), it has been suggested that dissimilatory sulfur reduction enzymes operate in the reverse direction, forming a sulfur oxidation pathway from sulfite to APS and then to sulfate.

## Reactions
Sulfate <=> Adenylyl sulfate. ATP + Sulfate <=> Diphosphate + Adenylyl sulfate (R00529, EC 2.7.7.4). Catalysed by 3'-phosphoadenosine 5'-phosphosulfate synthase: 107272860, 107271885.
Adenylyl sulfate => 3'-Phosphoadenylyl sulfate. ATP + Adenylyl sulfate <=> ADP + 3'-Phosphoadenylyl sulfate (R00509, EC 2.7.1.25). Catalysed by 3'-phosphoadenosine 5'-phosphosulfate synthase: 107272860, 107271885.
3'-Phosphoadenylyl sulfate => Adenylyl sulfate. 3'-Phosphoadenylyl sulfate + H2O <=> Adenylyl sulfate + Orthophosphate (R00508, EC 3.1.3.7). Catalysed by 3'(2'), 5'-bisphosphate nucleotidase: 107274973; Golgi-resident PAP phosphatase: 107267078.
Sulfite => Sulfate. Sulfite + Oxygen + H2O <=> Sulfate + Hydrogen peroxide (R00533, EC 1.8.3.1). Catalysed by sulfite oxidase: shop (107271445).
Hydrogen sulfide => S-Sulfanylglutathione. Hydrogen sulfide + Glutathione + Quinone <=> S-Sulfanylglutathione + Hydroquinone (R11929, EC 1.8.5.8). Catalysed by eukaryotic sulfide quinone oxidoreductase: Sqor (107264972).
S-Sulfanylglutathione => Sulfite. S-Sulfanylglutathione + Oxygen + H2O <=> Glutathione + Sulfite (R08678, EC 1.13.11.18). Catalysed by sulfur dioxygenase: 107264356, sprt (107267778).
Methanethiol => Hydrogen sulfide. Methanethiol + Oxygen + H2O <=> Hydrogen sulfide + Formaldehyde + Hydrogen peroxide (R01851, EC 1.8.3.4). Catalysed by methanethiol oxidase: 107267900.
